CDP-diacylglycerol biosynthesis in Lachancea mirantina

Class: Phospholipid metabolism. Proteins placed by automatic annotation (unreviewed entries).

Sub-pathway: CDP-diacylglycerol from sn-glycerol 3-phosphate
Step 3 of 3: phosphatidate cytidylyltransferase (EC 2.7.7.41). Genes: LAMI_0B05864G (A0A1G4IWB0)
  a 1,2-diacyl-sn-glycero-3-phosphate + CTP + H(+) = a CDP-1,2-diacyl-sn-glycerol + diphosphate [RHEA:16229]

Not placed at a step:
Other members. Genes: LAMI_0F02256G (A0A1G4JWI0)
